A KEGG organism pathway
Organism: Paracoccus jeotgali (Prokaryotes > Bacteria > Alphaproteobacteria > Paracoccus)
Projected from a reference pathway through KEGG orthologs, so not all of it need apply to this organism.

Reactions
- L-Aspartate => 4-Phospho-L-aspartate. ATP + L-Aspartate <=> ADP + 4-Phospho-L-aspartate (R00480, EC 2.7.2.4). Catalysed by aspartate kinase: CYR75_13870, CYR75_03180.
- Sulfate => Adenylyl sulfate. ATP + Sulfate <=> Diphosphate + Adenylyl sulfate (R00529, EC 2.7.7.4). Catalysed by sulfate adenylyltransferase: CYR75_04835.
- Pyruvate + L-Aspartate 4-semialdehyde => (2S,4S)-4-Hydroxy-2,3,4,5-tetrahydrodipicolinate. L-Aspartate 4-semialdehyde + Pyruvate <=> (2S,4S)-4-Hydroxy-2,3,4,5-tetrahydrodipicolinate + H2O (R10147, EC 4.3.3.7). Catalysed by 4-hydroxy-tetrahydrodipicolinate synthase: CYR75_14790, CYR75_12720.
- (2S,4S)-4-Hydroxy-2,3,4,5-tetrahydrodipicolinate => 2,3,4,5-Tetrahydrodipicolinate. 2,3,4,5-Tetrahydrodipicolinate + NAD+ + H2O <=> (2S,4S)-4-Hydroxy-2,3,4,5-tetrahydrodipicolinate + NADH + H+ (R04198, EC 1.17.1.8). Catalysed by 4-hydroxy-tetrahydrodipicolinate reductase: CYR75_10020.
- (2S,4S)-4-Hydroxy-2,3,4,5-tetrahydrodipicolinate => 2,3,4,5-Tetrahydrodipicolinate. 2,3,4,5-Tetrahydrodipicolinate + NADP+ + H2O <=> (2S,4S)-4-Hydroxy-2,3,4,5-tetrahydrodipicolinate + NADPH + H+ (R04199, EC 1.17.1.8). Catalysed by 4-hydroxy-tetrahydrodipicolinate reductase: CYR75_10020.

Other genes on the map
- asd (CYR75_14865): aspartate-semialdehyde dehydrogenase [K00133; EC 1.2.1.11]
- CYR75_12270: aspartate-semialdehyde dehydrogenase [K00133; EC 1.2.1.11]

The pathway described above: Monobactam biosynthesis - Paracoccus jeotgali
KEGG pathway paru00261
Class: Metabolism > Biosynthesis of other secondary metabolites
